Pyridoxal 5'-phosphate salvage in Pleionea mediterranea

Class: Cofactor metabolism. Proteins placed by automatic annotation (unreviewed entries).

Sub-pathway: pyridoxal 5'-phosphate from pyridoxine 5'-phosphate
Step 1 of 1: pyridoxal 5'-phosphate synthase (EC 1.4.3.5). Genes: pdxH (C8D97_11530, A0A316FUE3)
  pyridoxine 5'-phosphate + O2 = pyridoxal 5'-phosphate + H2O2 [RHEA:15149]
  pyridoxamine 5'-phosphate + O2 + H2O = pyridoxal 5'-phosphate + H2O2 + NH4(+) [RHEA:15817]
